Pyruvate fermentation to lactate in Clostridium fermenticellae

Class: Fermentation. Proteins placed by automatic annotation (unreviewed entries).

Sub-pathway: (S)-lactate from pyruvate
Step 1 of 1: L-lactate dehydrogenase (EC 1.1.1.27). Genes: D4Z93_01685 (A0A386H0W1)
  (S)-lactate + NAD(+) = pyruvate + NADH + H(+) [RHEA:23444]
